EMBL GEMs Chryseobacterium hispalense DSM 25574: Inorganic Ion Transport and Metabolism
Organism: Chryseobacterium hispalense DSM 25574
34 reactions and 20 genes.
The model file names no subsystems; reactions are grouped by the subsystem or pathway that their identifiers have in BiGG, VMH, KEGG or MetaCyc, so a group may be only a fragment of its pathway.

1. Arsenate reductase (ASR), EC 1.20.4.1
   Arsenate + 2 Reduced glutathione → Arsenite + Oxidized glutathione + H2O  (cytosol)
   Genes: WP_029297202.1

2. Cadmium (+2) transport in via permease (no H+) (CD2tpp)
   Cadmium [periplasm] → Cadmium [cytosol]

3. Chloride transport out via proton antiport (2:1) (periplasm) (CLt3_2pp)
   H+ [cytosol] + 2 Chloride [periplasm] → 2 Chloride [cytosol] + H+ [periplasm]
   Genes: WP_029293351.1 or WP_029293500.1

4. Cobalt transport in via permease (no H+) (COBALT2tpp)
   Co2+ [periplasm] → Co2+ [cytosol]

5. Cuprous Oxidase (Cu+1) (CU1Opp), EC 1.16.3
   4 Cu+ + 4 H+ + O2 → 4 Cu2+ + 2 H2O  (periplasm)
   Genes: WP_027374967.1

6. Copper transport in via permease (no H+) (CU2tpp)
   Cu2+ [periplasm] → Cu2+ [cytosol]

7. 23dhbsz3  Fe III import (DHBSZ3FEtonex)
   H+ [periplasm] + 2-3-dihydroxybenzoylserine trimer-Fe-III [extracellular space] → H+ [cytosol] + 2-3-dihydroxybenzoylserine trimer-Fe-III [periplasm]

8. 23dhbsz3 Fe III transport via ABC system periplasm (DHBSZ3FEabcpp)
   ATP [cytosol] + H2O [cytosol] + 2-3-dihydroxybenzoylserine trimer-Fe-III [periplasm] → ADP [cytosol] + H+ [cytosol] + Phosphate [cytosol] + 2-3-dihydroxybenzoylserine trimer-Fe-III [cytosol]

9. Fe3dhbzs3 Fe III reduction and offloading (FEDHBZS3R3)
   Reduced riboflavin + 2 2-3-dihydroxybenzoylserine trimer-Fe-III → 2 Fe2+ + 2 H+ + Riboflavin + 2 2-3-dihydroxybenzoylserine trimer  (cytosol)

10. 23DHBS polymer hydrolase (DHBZS3H)
   H2O + 2-3-dihydroxybenzoylserine trimer → 2,3-dihydroxybenzoylserine + 2-3-dihydroxybenzoylserine dimer  (cytosol)

11. 23DHBS polymer hydrolase (DHBZS2H)
   H2O + 2-3-dihydroxybenzoylserine dimer → 2 2,3-dihydroxybenzoylserine  (cytosol)

12. Iron (II) transport via ABC system (periplasm) (FE2abcpp)
   ATP [cytosol] + H2O [cytosol] + Fe2+ [periplasm] → ADP [cytosol] + Fe2+ [cytosol] + H+ [cytosol] + Phosphate [cytosol]
   Genes: WP_029292664.1 or WP_029293317.1

13. Fe-enterobactin transport via ABC system (periplasm) (FEENTERabcpp), EC 3.6.3.34
   ATP [cytosol] + H2O [cytosol] + Fe-enterobactin [periplasm] → ADP [cytosol] + Fe-enterobactin [cytosol] + H+ [cytosol] + Phosphate [cytosol]

14. Fe-enterobactin reduction (Fe(III)-unloading) (FEENTERR3)
   2 Fe-enterobactin + Reduced riboflavin → 2 Enterochelin + 2 Fe2+ + 2 H+ + Riboflavin  (cytosol)

15. Enterochelin transport (secretion periplasm) (FEENTERtex)
   Enterochelin [periplasm] + H+ [periplasm] → H+ [cytosol] + Enterochelin [extracellular space]
   Genes: WP_029293544.1

16. Ferroxidase (FEROpp), EC 1.16.3.1
   4 Fe2+ + 4 H+ + O2 → 4 Fe3+ + 2 H2O  (periplasm)
   Genes: WP_027374967.1

17. Magnesium (Mg+2) ABC transporter (ubtake, periplasm) (MG2uabcpp), EC 3.6.3.2
   ATP [cytosol] + H2O [cytosol] + Magnesium [periplasm] → ADP [cytosol] + H+ [cytosol] + Magnesium [cytosol] + Phosphate [cytosol]
   Genes: WP_029294853.1 or WP_029295268.1 or WP_051686394.1

18. Molybdate transport via ABC system (periplasm) (MOBDabcpp), EC 3.6.3.29
   ATP [cytosol] + H2O [cytosol] + Molybdate [periplasm] → ADP [cytosol] + H+ [cytosol] + Molybdate [cytosol] + Phosphate [cytosol]

19. Sodium proton antiporter (H:NA is 2) (periplasm) (NAt3_2pp)
   Sodium [cytosol] + 2 H+ [periplasm] → 2 H+ [cytosol] + Sodium [periplasm]
   Genes: WP_029293928.1

20. Sodium transport out via proton antiport (cytoplasm to periplasm) (NAt3pp)
   Sodium [cytosol] + H+ [periplasm] → H+ [cytosol] + Sodium [periplasm]
   Genes: WP_029294360.1 or WP_029296193.1 or WP_029296575.1

21. Ammonia reversible transport (periplasm) (NH4tpp)
   Ammonium [periplasm] ⇌ Ammonium [cytosol]
   Genes: WP_029294371.1 (can also be spontaneous)

22. NO transport (diffusion) (NOtpp)
   Nitric oxide [periplasm] ⇌ Nitric oxide [cytosol]
   Genes: none (spontaneous)

23. O2 transport via diffusion (periplasm) (O2tpp)
   O2 [periplasm] ⇌ O2 [cytosol]
   Genes: none (spontaneous)

24. Phosphate reversible transport via symport (periplasm) (PIt2rpp)
   H+ [periplasm] + Phosphate [periplasm] ⇌ H+ [cytosol] + Phosphate [cytosol]
   Genes: WP_029296766.1

25. Salmochelin S4 Fe III transport via ABC system periplasm (SALCHS4FEabcpp)
   ATP [cytosol] + H2O [cytosol] + Salmochelin-S4-Fe-III [periplasm] → ADP [cytosol] + H+ [cytosol] + Phosphate [cytosol] + Salmochelin-S4-Fe-III [cytosol]

26. Salmochelin S4 Fe III reduction Fe III unloading (SALCHS4FER3)
   Reduced riboflavin + 2 Salmochelin-S4-Fe-III → 2 Fe2+ + 2 H+ + Riboflavin + 2 Salmochelin-S4  (cytosol)

27. Salmochelin S4 transport secretion periplasm (SALCHS4tex)
   H+ [periplasm] + Salmochelin-S4 [periplasm] → H+ [cytosol] + Salmochelin-S4 [extracellular space]

28. Sulfate transport in via proton symport (periplasm to cytoplasm) (SO4t2pp)
   H+ [periplasm] + Sulfate [periplasm] → H+ [cytosol] + Sulfate [cytosol]

29. Potassium transport in via proton symport (periplasm) (Kt2pp)
   H+ [periplasm] + Potassium [periplasm] → H+ [cytosol] + Potassium [cytosol]
   Genes: WP_029294629.1

30. Potassium transport out via proton antiport (periplasm) (Kt3pp)
   Potassium [cytosol] + H+ [periplasm] → H+ [cytosol] + Potassium [periplasm]
   Genes: WP_029298677.1

31. Nitrite transport in via proton symport, reversible (periplasm) (NO2t2rpp)
   H+ [periplasm] + Nitrite [periplasm] ⇌ H+ [cytosol] + Nitrite [cytosol]
   Genes: WP_029292753.1

32. Nitrate transport in via nitrite antiport (periplasm) (NO3t7pp)
   Nitrite [cytosol] + Nitrate [periplasm] → Nitrate [cytosol] + Nitrite [periplasm]
   Genes: WP_029292753.1

33. Zinc (Zn+2) ABC transporter, efflux (periplasm) (ZN2abcpp), EC 3.6.3.5
   ATP [cytosol] + H2O [cytosol] + Zinc [cytosol] → ADP [cytosol] + H+ [cytosol] + Phosphate [cytosol] + Zinc [periplasm]
   Genes: WP_002981102.1

34. Zinc transport in via permease (no H+) (ZN2tpp)
   Zinc [periplasm] → Zinc [cytosol]

Genes: WP_029297202.1, WP_029293351.1, WP_029293500.1, WP_027374967.1, WP_029292664.1, WP_029293317.1, WP_029293544.1, WP_029294629.1, WP_029298677.1, WP_029294853.1, WP_029295268.1, WP_051686394.1, WP_029293928.1, WP_029294360.1, WP_029296193.1, WP_029296575.1, WP_029294371.1, WP_029292753.1, WP_029296766.1, WP_002981102.1